A KEGG organism pathway
Organism: Alcaligenes aquatilis (Prokaryotes > Bacteria > Betaproteobacteria > Alcaligenes)
The steps and any description are KEGG's general ones. This genome's genes are matched to them by orthology.

Reaction sequence 1
1. Acetyl-CoA + Oxaloacetate <=> Citrate. Citrate + CoA <=> Acetyl-CoA + H2O + Oxaloacetate (R00351, EC 2.3.3.1). Catalysed by citrate synthase: gltA (D3M96_06480).
2. Citrate <=> Isocitrate. Citrate <=> cis-Aconitate + H2O (R01325, EC 4.2.1.3). Catalysed by aconitate hydratase: acnA (D3M96_08240), acnA (D3M96_18610); aconitate hydratase 2 / 2-methylisocitrate dehydratase: acnB (D3M96_06405). Then: Isocitrate <=> cis-Aconitate + H2O (R01900, EC 4.2.1.3). Catalysed by aconitate hydratase: acnA; aconitate hydratase 2 / 2-methylisocitrate dehydratase: acnB. Alternatively: Citrate <=> Isocitrate (R01324, EC 4.2.1.3). Catalysed by aconitate hydratase: acnA; aconitate hydratase 2 / 2-methylisocitrate dehydratase: acnB.
3. Isocitrate => 2-Oxoglutarate. Isocitrate + NADP+ <=> Oxalosuccinate + NADPH + H+ (R01899, EC 1.1.1.42). Catalysed by isocitrate dehydrogenase: D3M96_14560. Then: Oxalosuccinate <=> 2-Oxoglutarate + CO2 (R00268, EC 1.1.1.42). Catalysed by isocitrate dehydrogenase: D3M96_14560. Alternatively: Isocitrate + NADP+ <=> 2-Oxoglutarate + CO2 + NADPH + H+ (R00267, EC 1.1.1.42). Catalysed by isocitrate dehydrogenase: D3M96_14560.
4. 2-Oxoglutarate + Enzyme N6-(lipoyl)lysine => [Dihydrolipoyllysine-residue succinyltransferase] S-succinyldihydrolipoyllysine. 2-Oxoglutarate + Thiamin diphosphate <=> 3-Carboxy-1-hydroxypropyl-ThPP + CO2 (R00621, EC 1.2.4.2). Catalysed by 2-oxoglutarate dehydrogenase E1 component: D3M96_06500. Then: 3-Carboxy-1-hydroxypropyl-ThPP + Enzyme N6-(lipoyl)lysine <=> [Dihydrolipoyllysine-residue succinyltransferase] S-succinyldihydrolipoyllysine + Thiamin diphosphate (R03316, EC 1.2.4.2). Catalysed by 2-oxoglutarate dehydrogenase E1 component: D3M96_06500. Alternatively: 2-Oxoglutarate + Enzyme N6-(lipoyl)lysine <=> [Dihydrolipoyllysine-residue succinyltransferase] S-succinyldihydrolipoyllysine + CO2 (R01700, EC 1.2.4.2). Catalysed by 2-oxoglutarate dehydrogenase E1 component: D3M96_06500.
5. [Dihydrolipoyllysine-residue succinyltransferase] S-succinyldihydrolipoyllysine <=> Succinyl-CoA + Enzyme N6-(dihydrolipoyl)lysine. Succinyl-CoA + Enzyme N6-(dihydrolipoyl)lysine <=> CoA + [Dihydrolipoyllysine-residue succinyltransferase] S-succinyldihydrolipoyllysine (R02570, EC 2.3.1.61). Catalysed by 2-oxoglutarate dehydrogenase E2 component (dihydrolipoamide succinyltransferase): D3M96_06505.
6. Enzyme N6-(dihydrolipoyl)lysine <=> Enzyme N6-(lipoyl)lysine. Enzyme N6-(dihydrolipoyl)lysine + NAD+ <=> Enzyme N6-(lipoyl)lysine + NADH + H+ (R07618, EC 1.8.1.4). Catalysed by dihydrolipoyl dehydrogenase: lpdA (D3M96_06510), lpdA (D3M96_11140), D3M96_11195.
7. Succinyl-CoA <=> Succinate. ATP + Succinate + CoA <=> ADP + Orthophosphate + Succinyl-CoA (R00405, EC 6.2.1.5). Catalysed by succinyl-CoA synthetase alpha subunit: D3M96_11800; succinyl-CoA synthetase beta subunit: D3M96_11805. Alternatively: Succinyl-CoA + Acetate <=> Acetyl-CoA + Succinate (R10343, EC 2.8.3.18). Catalysed by succinyl-CoA:acetate CoA-transferase: D3M96_15620.
8. Succinate <=> Fumarate. Quinone + Succinate <=> Hydroquinone + Fumarate (R02164, EC 1.3.5.1). Catalysed by succinate dehydrogenase flavoprotein subunit: D3M96_06465; succinate dehydrogenase iron-sulfur subunit: D3M96_06470; succinate dehydrogenase cytochrome b subunit: sdhC (D3M96_06455); succinate dehydrogenase membrane anchor subunit: sdhD (D3M96_06460).
9. Fumarate <=> (S)-Malate. (S)-Malate <=> Fumarate + H2O (R01082, EC 4.2.1.2). Catalysed by fumarate hydratase, class I: D3M96_04905; fumarate hydratase, class II: fumC (D3M96_10680).
10. (S)-Malate <=> Oxaloacetate. (S)-Malate + NAD+ <=> Oxaloacetate + NADH + H+ (R00342, EC 1.1.1.37). Catalysed by malate dehydrogenase: D3M96_06445.

Reaction sequence 2
1. Pyruvate + Thiamin diphosphate => 2-(alpha-Hydroxyethyl)thiamine diphosphate. Pyruvate + Thiamin diphosphate <=> 2-(alpha-Hydroxyethyl)thiamine diphosphate + CO2 (R00014, EC 1.2.4.1). Catalysed by pyruvate dehydrogenase E1 component: aceE (D3M96_11150).
2. 2-(alpha-Hydroxyethyl)thiamine diphosphate + Enzyme N6-(lipoyl)lysine <=> [Dihydrolipoyllysine-residue acetyltransferase] S-acetyldihydrolipoyllysine + Thiamin diphosphate (R03270, EC 1.2.4.1). Catalysed by pyruvate dehydrogenase E1 component: aceE.
3. [Dihydrolipoyllysine-residue acetyltransferase] S-acetyldihydrolipoyllysine <=> Acetyl-CoA + Enzyme N6-(dihydrolipoyl)lysine. Acetyl-CoA + Enzyme N6-(dihydrolipoyl)lysine <=> CoA + [Dihydrolipoyllysine-residue acetyltransferase] S-acetyldihydrolipoyllysine (R02569, EC 2.3.1.12). Catalysed by pyruvate dehydrogenase E2 component (dihydrolipoyllysine-residue acetyltransferase): aceF (D3M96_11145).
- Alternative to steps 1-3: Pyruvate => Acetyl-CoA. Pyruvate + CoA + NAD+ <=> Acetyl-CoA + CO2 + NADH + H+ (R00209, EC 1.2.1.104). Catalysed by pyruvate dehydrogenase E1 component: aceE; dihydrolipoyl dehydrogenase: lpdA, D3M96_11195; pyruvate dehydrogenase E2 component (dihydrolipoyllysine-residue acetyltransferase): aceF.
4. Enzyme N6-(dihydrolipoyl)lysine <=> Enzyme N6-(lipoyl)lysine. Reaction R07618 (lpdA, D3M96_11195), as in step 6 of reaction sequence 1.

Compounds on the reference map, across all species
Pyruvate; Acetyl-CoA; 2-Oxoglutarate; Oxaloacetate; Succinate; Thiamin diphosphate; Phosphoenolpyruvate; Succinyl-CoA; Fumarate; (S)-Malate; Citrate; Isocitrate; cis-Aconitate; 2-(alpha-Hydroxyethyl)thiamine diphosphate; Oxalosuccinate; 3-Carboxy-1-hydroxypropyl-ThPP; Enzyme N6-(lipoyl)lysine; Enzyme N6-(dihydrolipoyl)lysine; [Dihydrolipoyllysine-residue succinyltransferase] S-succinyldihydrolipoyllysine; [Dihydrolipoyllysine-residue acetyltransferase] S-acetyldihydrolipoyllysine

The pathway described above: Citrate cycle (TCA cycle) - Alcaligenes aquatilis
KEGG pathway aaqu00020
Class: Metabolism > Carbohydrate metabolism

The citrate cycle (TCA cycle, Krebs cycle) is an important aerobic pathway for the final steps of the oxidation of carbohydrates and fatty acids. The cycle starts with acetyl-CoA, the activated form of acetate, derived from glycolysis and pyruvate oxidation for carbohydrates and from beta oxidation of fatty acids. The two-carbon acetyl group in acetyl-CoA is transferred to the four-carbon compound of oxaloacetate to form the six-carbon compound of citrate. In a series of reactions two carbons in citrate are oxidized to CO2 and the reaction pathway supplies NADH for use in the oxidative phosphorylation and other metabolic processes. The pathway also supplies important precursor metabolites including 2-oxoglutarate. At the end of the cycle the remaining four-carbon part is transformed back to oxaloacetate. According to the genome sequence data, many organisms seem to lack genes for the full cycle, but contain genes for specific segments.

Modules complete in this genome
- Citrate cycle, first carbon oxidation, oxaloacetate => 2-oxoglutarate (M00010)
- Citrate cycle, second carbon oxidation, 2-oxoglutarate => oxaloacetate (M00011)
- Citrate cycle (TCA cycle, Krebs cycle) (M00009)
- Pyruvate oxidation, pyruvate => acetyl-CoA (M00307)

Related pathways
- Glycolysis / Gluconeogenesis; Fatty acid biosynthesis; Fatty acid degradation; Oxidative phosphorylation; Arginine biosynthesis; Alanine, aspartate and glutamate metabolism; Valine, leucine and isoleucine degradation; Tyrosine metabolism; D-Amino acid metabolism; Glyoxylate and dicarboxylate metabolism
